AGORA2 Cellulosilyticum lentocellum DSM 5427: Peptide metabolism
Organism: Cellulosilyticum lentocellum DSM 5427
18 reactions and 5 genes.

- L-alanyl-L-aspartate + H2O <=> L-alanine + L-aspartate in the cytosol. Hydrolysis of L-alanyl-L-aspartate (EC 3.4.11.23), encoded by (g.2732.peg.874 or g.2732.peg.3138) or g.2732.peg.1985 or g.2732.peg.3679 or g.2732.peg.207.
- L-alanyl-L-glutamine + H2O <=> L-alanine + L-glutamine in the cytosol. Hydrolysis of L-alanyl-L-glutamine (EC 3.4.11.23), encoded by (g.2732.peg.3138 or g.2732.peg.874) or g.2732.peg.1985 or g.2732.peg.3679 or g.2732.peg.207.
- L-alanyl-L-glutamate + H2O <=> L-alanine + L-glutamate in the cytosol. Hydrolysis of L-alanyl-L-glutamate (EC 3.4.11.23), encoded by (g.2732.peg.3138 or g.2732.peg.874) or g.2732.peg.1985 or g.2732.peg.3679 or g.2732.peg.207.
- L-alanylglycine + H2O <=> L-alanine + Glycine in the cytosol. Hydrolysis of L-alanylglycine (EC 3.4.11.23), encoded by (g.2732.peg.3138 or g.2732.peg.874) or g.2732.peg.1985 or g.2732.peg.3679 or g.2732.peg.207.
- L-alanyl-L-histidine + H2O <=> L-alanine + L-histidine in the cytosol. Hydrolysis of L-alanyl-L-histidine (EC 3.4.11.23), encoded by (g.2732.peg.874 or g.2732.peg.3138) or g.2732.peg.1985 or g.2732.peg.3679 or g.2732.peg.207.
- L-alanyl-L-leucine + H2O <=> L-alanine + L-leucine in the cytosol. Hydrolysis of L-alanyl-L-leucine (EC 3.4.11.23), encoded by (g.2732.peg.874 or g.2732.peg.3138) or g.2732.peg.1985 or g.2732.peg.3679 or g.2732.peg.207.
- L-alanyl-L-threonine + H2O <=> L-alanine + L-threonine in the cytosol. Hydrolysis of L-alanyl-L-threonine (EC 3.4.11.23), encoded by (g.2732.peg.3138 or g.2732.peg.874) or g.2732.peg.1985 or g.2732.peg.3679 or g.2732.peg.207.
- H2O + L-methionyl-L-alanine <=> L-alanine + L-methionine in the cytosol. Hydrolysis of L-methionyl-L-alanine (EC 3.4.11.23), encoded by (g.2732.peg.874 or g.2732.peg.3138) or g.2732.peg.1985 or g.2732.peg.3679 or g.2732.peg.207.
- Glycyl-L-methionine + H2O <=> Glycine + L-methionine in the cytosol. Hydrolysis of Glycyl-L-methionine (EC 3.4.11.23), encoded by (g.2732.peg.3138 or g.2732.peg.874) or g.2732.peg.1985 or g.2732.peg.3679 or g.2732.peg.207.
- Glycyl-L-asparagine + H2O <=> L-asparagine + Glycine in the cytosol. Hydrolysis of Glycyl-L-asparagine (EC 3.4.11.23), encoded by (g.2732.peg.874 or g.2732.peg.3138) or g.2732.peg.1985 or g.2732.peg.3679 or g.2732.peg.207.
- Glycyl-L-aspartate + H2O <=> L-aspartate + Glycine in the cytosol. Hydrolysis of Glycyl-L-aspartate (EC 3.4.11.23), encoded by (g.2732.peg.3138 or g.2732.peg.874) or g.2732.peg.1985 or g.2732.peg.3679 or g.2732.peg.207.
- Glycyl-L-glutamine + H2O <=> L-glutamine + Glycine in the cytosol. Hydrolysis of Glycyl-L-glutamine (EC 3.4.11.23), encoded by (g.2732.peg.874 or g.2732.peg.3138) or g.2732.peg.1985 or g.2732.peg.3679 or g.2732.peg.207.
- Glycyl-L-glutamate + H2O <=> L-glutamate + Glycine in the cytosol. Hydrolysis of Glycyl-L-glutamate (EC 3.4.11.23), encoded by (g.2732.peg.3138 or g.2732.peg.874) or g.2732.peg.1985 or g.2732.peg.3679 or g.2732.peg.207.
- Glycylleucine + H2O <=> Glycine + L-leucine in the cytosol. Hydrolysis of Glycylleucine (EC 3.4.11.2), encoded by (g.2732.peg.3138 or g.2732.peg.874) or g.2732.peg.1985 or g.2732.peg.3679 or g.2732.peg.207.
- Glycylphenylalanine + H2O <=> Glycine + L-phenylalanine in the cytosol. Hydrolysis of Glycylphenylalanine (EC 3.4.11.2), encoded by (g.2732.peg.3138 or g.2732.peg.874) or g.2732.peg.1985 or g.2732.peg.3679 or g.2732.peg.207.
- Glycylproline + H2O <=> Glycine + L-proline in the cytosol. Hydrolysis of Prolylglycine (EC 3.4.13.18), encoded by (g.2732.peg.874 or g.2732.peg.3138) or g.2732.peg.1985 or g.2732.peg.3679 or g.2732.peg.207.
- Glycyl-L-tyrosine + H2O <=> Glycine + L-tyrosine in the cytosol. Hydrolysis of Glycyl-L-tyrosine (EC 3.4.11.23), encoded by (g.2732.peg.874 or g.2732.peg.3138) or g.2732.peg.1985 or g.2732.peg.3679 or g.2732.peg.207.
- Gly-Cys + H2O => L-cysteine + Glycine in the cytosol. Gly-Cys aminopeptidase, encoded by (g.2732.peg.874 or g.2732.peg.3138) or g.2732.peg.1985 or g.2732.peg.3679 or g.2732.peg.207.

Genes: g.2732.peg.874, g.2732.peg.3138, g.2732.peg.1985, g.2732.peg.3679, g.2732.peg.207